Organism: Eragrostis curvula
Source: MapMan bin assignment (PLAZA 5.0)

Genes assigned to this bin (15):
EJB05_02011, EJB05_03305, EJB05_03746, EJB05_16991, EJB05_17545, EJB05_20168, EJB05_34831, EJB05_34857, EJB05_34859, EJB05_34876, EJB05_34877, EJB05_34883, EJB05_34903, EJB05_34905, EJB05_45040

MapMan bin: Cell wall organisation > hemicellulose > heteromannan > modification and degradation > endo-beta-1,4-mannanase
Identifier: 21.2.3.2.2
Parent bin: Cell wall organisation > hemicellulose > heteromannan > modification and degradation
